Pyrimidine biosynthesis in Actinobaculum 313

Genome GCF_003073475.1 (Actinomycetota); 8 of 10 orthologous groups present.

- PyrB, Asparta (COG0540; Hte carbamoyltransferase, catalytic subunit): DDD63_RS06020 (WP_108715608.1, 324 aa), DDD63_RS11645 (WP_108716519.1, 331 aa)
- AllB, Dihydroorotase (COG0044; EC 3.5.2.3): DDD63_RS06025 (WP_108715609.1, 441 aa), DDD63_RS11650 (WP_108716520.1, 442 aa)
  (S)-dihydroorotate + H2O = N-carbamoyl-L-aspartate + H(+)
- PyrD, Dihydroorotate dehydrogenase (COG0167; EC 1.3.5.2): DDD63_RS06990 (WP_108715769.1, 340 aa)
  (S)-dihydroorotate + a quinone = orotate + a quinol
- PyrE, Orotate phosphoribosyltransferase (COG0461; EC 2.4.2.10): DDD63_RS10435 (WP_108716314.1, 190 aa)
  orotidine 5'-phosphate + diphosphate = orotate + 5-phospho-alpha-D-ribose 1-diphosphate
- PyrF, Orotidine-5'-phosphate decarboxylase (COG0284; EC 4.1.1.23): DDD63_RS06040 (WP_240611189.1, 286 aa)
  orotidine 5'-phosphate + H(+) = UMP + CO2
- Adk, Adenylate kinase (COG0563; EC 2.7.4.3): DDD63_RS03745 (WP_108715246.1, 195 aa)
  AMP + ATP = 2 ADP
- Ndk, Nucleoside diphosphate kinase (COG0105; EC 2.7.4.6): DDD63_RS08180 (WP_108716704.1, 140 aa)
  (1) a ribonucleoside 5'-diphosphate + ATP = a ribonucleoside 5'-triphosphate + ADP. (2) a 2'-deoxyribonucleoside 5'-diphosphate + ATP = a 2'-deoxyribonucleoside 5'-triphosphate + ADP
- PyrG, CTP synthase (UTP-ammonia lyase) (COG0504; EC 6.3.4.2): DDD63_RS06430 (WP_108715675.1, 577 aa)
  UTP + L-glutamine + ATP + H2O = CTP + L-glutamate + ADP + phosphate + 2 H(+)
Not found in this genome: PyrC (COG0418), PyrH (COG0528)
